Organism: Modestobacter versicolor. Proteins placed by automatic annotation (unreviewed entries).

Sub-pathway: AMP from IMP
Step 1 of 2: adenylosuccinate synthase (EC 6.3.4.4). Genes: purA (DMO24_20050, A0A323VHD2)
  IMP + L-aspartate + GTP = N(6)-(1,2-dicarboxyethyl)-AMP + GDP + phosphate + 2 H(+) [RHEA:15753]
Step 2 of 2: adenylosuccinate lyase (EC 4.3.2.2). Genes: DMO24_04210 (A0A323VD69)
  (2S)-2-[5-amino-1-(5-phospho-beta-D-ribosyl)imidazole-4-carboxamido]succinate = 5-amino-1-(5-phospho-beta-D-ribosyl)imidazole-4-carboxamide + fumarate [RHEA:23920]
  N(6)-(1,2-dicarboxyethyl)-AMP = fumarate + AMP [RHEA:16853]

Pathway: AMP biosynthesis via de novo pathway (purine metabolism) in Modestobacter versicolor.
